Pentose and glucuronate interconversions in Kosakonia radicincitans
Subsystem of 283686.18 (emmamglass/ProbioticsAndWomensHealth), a genome-scale metabolic model of Kosakonia radicincitans. It holds 29 reactions and 44 genes.
The model file names no subsystems; reactions are grouped by the subsystem or pathway that their identifiers have in BiGG, VMH, KEGG or MetaCyc, so a group may be only a fragment of its pathway.
The model names genes by KEGG entries, such as kox:KOX_25840. These are probably homologs, not this organism's own genes.

reaction | equation | compartment | EC | gene rule | PMID
D-Mannonate:NAD+ 5-oxidoreductase | D-Mannonate + NAD <-> D-Fructuronate + NADH + H+ | cytosol | 1.1.1.57 | kox:KOX_25840 or krd:A3780_10375 | -
D-glucuronate aldose-ketose-isomerase | beta-D-Glucuronic acid <-> D-Fructuronate | cytosol | 5.3.1.12 | krd:A3780_21745 | -
D-xylose aldose-ketose-isomerase | alpha-D-Xylose <-> D-Lyxulose | cytosol | 5.3.1.5 | krd:A3780_23960 or cohn:KCTCHS21_33930 | -
2,3-cis-polyol(DPN) dehydrogenase (C3-5) | Xylitol + NAD <-> NADH + H+ + D-Lyxulose | cytosol | 1.1.1.9 | pca:Pcar_2180 | -
D-Lyxose aldose-ketose-isomerase | D-Lyxulose <-> alpha-D-Lyxose | cytosol | 5.3.1.15 | krd:A3780_00345 or krd:A3780_18500 | -
D-arabinitol:NAD 4-oxidoreductase | D-Lyxitol + NAD <-> NADH + H+ + D-Lyxulose | cytosol | 1.1.1.11 | psts:E05_23030 | -
Xylulokinase | ATP + D-Lyxulose <-> ADP + H+ + D-Xylulose5-phosphate | cytosol | 2.7.1.17 | krd:A3780_23955 or lpil:LIP_2119 | -
L-ribulose-5-phosphate 4-epimerase | L-ribulose-5-phosphate <-> D-Xylulose5-phosphate | cytosol | 5.1.3.4 | kor:AWR26_21160 or krd:A3780_06160 | -
2,5-dioxopentanoate:NADP+ 5-oxidoreductase | 2,5-Dioxopentanoate + H2O + NADP <-> NADPH + 2-Oxoglutarate + 2 H+ | cytosol | 1.2.1.26, 1.2.1.3 | krd:A3780_14545 or krd:A3780_10625 | -
D-mannonate hydro-lyase | D-Mannonate -> H2O + 2-keto-3-deoxygluconate | cytosol | 4.2.1.8 | sgl:SG1838 or krd:A3780_10360 or csz:CSSP291_08550 or mety:MRY16398_09460 or krd:A3780_15580 or krd:A3780_19730 | -
2-Dehydro-3-deoxy-D-gluconate:NAD+ 5-oxidoreductase | NAD + 2-keto-3-deoxygluconate <-> 2,5-Diketo-3-deoxy-D-gluconate + NADH + H+ | cytosol | 1.1.1.125, 1.1.1.127 | krd:A3780_19570 or lal:AT746_02835 or krd:A3780_09390 or ova:OBV_11540 | -
5-Dehydro-4-deoxy-D-glucuronate ketol-isomerase | 5-Dehydro-4-deoxy-D-glucuronate <-> 2,5-Diketo-3-deoxy-D-gluconate | cytosol | 5.3.1.17 | krd:A3780_19575 | -
ATP:D-ribulose 5-phosphotransferase | alpha-D-Ribulose + ATP <-> ADP + H+ + D-Ribulose5-phosphate | cytosol | 2.7.1.16 | mey:TM49_20195 or krd:A3780_02590 | -
D-Altronate:NAD+ 3-oxidoreductase | D-Altronate + NAD <-> D-Tagaturonate + NADH + H+ | cytosol | 1.1.1.58 | krd:A3780_10600 or sbu:SpiBuddy_3010 | -
D-Galacturonate aldose-ketose-isomerase | galacturonate <-> D-Tagaturonate | cytosol | 5.3.1.12 | krd:A3780_21745 | -
D-Altronate Hydro-Lyase (2-Dehydro-3-Deoxy-D-Gluconate-Forming) | D-Altronate -> H2O + 2-keto-3-deoxygluconate | cytosol | 4.2.1.7 | krd:A3780_21740 | -
GALU | UTP + Glucose-1-phosphate <-> PPi + UDP-glucose | cytosol | 2.7.7.9 | krd:A3780_19660 or krd:A3780_12390 or kor:AWR26_08955 | -
2-Dehydro-3-Deoxy-D-Pentonate Glycolaldehyde-Lyase (Pyruvate-Forming) | 2-Dehydro-3-deoxy-D-xylonate <-> Pyruvate + Glycolaldehyde | cytosol | 4.1.2.28 | krd:A3780_25155 | -
L-Xylulose 1-Phosphate Glycolaldehyde-Lyase (Glycerone-Phosphate-Forming) | L-Xylulose 1-phosphate <-> Glycolaldehyde + Glycerone-phosphate | cytosol | 4.1.2.19 | krd:A3780_25115 | -
ATP:3-dehydro-L-gulonate 6-phosphotransferase | 3-Dehydro-L-gulonate + ATP <-> ADP + H+ + 3-keto-L-gulonate-6-phosphate | cytosol | 2.7.1.53 | krd:A3780_06145 | -
3-dehydro-L-gulonate-6-phosphate carboxy-lyase | 3-keto-L-gulonate-6-phosphate + H+ -> CO2 + L-Xylulose 5-phosphate | cytosol | 4.1.1.85 | krd:A3780_06150 | -
Ribulose Phosphate 3 Epimerase | L-ribulose-5-phosphate <-> L-Xylulose 5-phosphate | cytosol | 5.-.-.-, 5.1.3.1, 5.1.3.22 | kor:AWR26_18100 | -
ATP:L-xylulose 5-phosphotransferase | L-Lyxulose + ATP <-> L-Xylulose 5-phosphate + ADP + H+ | cytosol | 2.7.1.53 | krd:A3780_06145 | -
L-Arabinose aldose-ketose-isomerase | alpha-L-Arabinose <-> L-Ribulose | cytosol | 5.3.1.4 | krd:A3780_02585 | -
ATP:L-ribulose 5-phosphotransferase | L-Ribulose + ATP <-> L-ribulose-5-phosphate + ADP + H+ | cytosol | 2.7.1.16 | krd:A3780_02590 | -
4-(4-Deoxy-Alpha-D-Galact-4-Enuronosyl)-D-Galacturonate Lyase | 4-(4-Deoxy-alpha-D-gluc-4-enuronosyl)-D-galacturonate -> 2 5-Dehydro-4-deoxy-D-glucuronate | cytosol | 4.2.2.6 | krd:A3780_19580 or krd:A3780_19560 | -
Atp:L-Xylulose 1-Phosphotransferase | ATP + L-Lyxulose <-> ADP + H+ + L-Xylulose 1-phosphate | cytosol | 2.7.1.5 | krd:A3780_25125 | -
3-Dehydro-L-gulonate:NAD+ 2-oxidoreductase | NAD + 3-Dehydro-L-gulonate <-> 2,3-Dioxo-L-gulonate + NADH + H+ | cytosol | 1.1.1.130 | kor:AWR26_18130 | -
3-Dehydro-L-gulonate:NADP+ 2-oxidoreductase | NADP + 3-Dehydro-L-gulonate <-> NADPH + H+ + 2,3-Dioxo-L-gulonate | cytosol | 1.1.1.130 | kor:AWR26_18130 | -

Genes: kox:KOX_25840, krd:A3780_10375, kor:AWR26_18100, krd:A3780_23960, cohn:KCTCHS21_33930, krd:A3780_19570, lal:AT746_02835, krd:A3780_09390, ova:OBV_11540, pca:Pcar_2180, krd:A3780_14545, krd:A3780_10625, sgl:SG1838, krd:A3780_10360, csz:CSSP291_08550, mety:MRY16398_09460, krd:A3780_15580, krd:A3780_19730, mey:TM49_20195, krd:A3780_02590, krd:A3780_06150, kor:AWR26_21160, krd:A3780_06160, krd:A3780_25115, krd:A3780_10600, sbu:SpiBuddy_3010, krd:A3780_19575, krd:A3780_21740, krd:A3780_19660, krd:A3780_12390, kor:AWR26_08955, krd:A3780_00345, krd:A3780_18500, krd:A3780_25155, psts:E05_23030, krd:A3780_06145, krd:A3780_02585, krd:A3780_19580, krd:A3780_19560, krd:A3780_23955, lpil:LIP_2119, krd:A3780_25125, kor:AWR26_18130, krd:A3780_21745